Multi-process regulation > G-protein-dependent signalling > G-protein coupled receptor (GPCR)
Aegilops tauschii, MapMan bin assignment (PLAZA 5.0)

Identifier: 27.9.1
Parent bin: Multi-process regulation > G-protein-dependent signalling

Genes assigned to this bin (1):
- AET7Gv20427100
